# Amino acid metabolism > degradation > cysteine > cysteine desulfhydrase

Organism: Chlamydomonas reinhardtii
Source: MapMan bin assignment (PLAZA 5.0)

Genes assigned to this bin (1):
- CHLRE_07g337000v5 (uncharacterized protein)

Identifier: 4.2.6.3
Parent bin: Amino acid metabolism > degradation > cysteine
